Pantothenate/CoA biosynthesis in Acetoanaerobium sticklandii DSM 519

Genome GCF_000196455.1 (Clostridia); 3 of 13 orthologous groups present.

- CoaBC, Phosphopantothenoylcysteine synthetase (COG0452; EC 4.1.1.36;EC 6.3.2.5): CLOST_RS09390 (WP_013362070.1, 398 aa)
  N-[(R)-4-phosphopantothenoyl]-L-cysteine + H(+) = (R)-4'-phosphopantetheine + CO2; (R)-4'-phosphopantothenate + L-cysteine + CTP = N-[(R)-4-phosphopantothenoyl]-L-cysteine + CMP + diphosphate + H(+)
- CoaD, Phosphopantetheine adenylyltransferase (COG0669; EC 2.7.7.3): CLOST_RS09300 (WP_013362051.1, 162 aa)
  (R)-4'-phosphopantetheine + ATP + H(+) = 3'-dephospho-CoA + diphosphate
- CoaE, Dephospho-CoA kinase (COG0237; EC 2.7.1.24): CLOST_RS07190 (WP_157858290.1, 205 aa)
  3'-dephospho-CoA + ATP = ADP + CoA + H(+)
Not found in this genome: PanB (COG0413), PanE (COG1893), PanD (COG0853), GadA (COG0076), PanC (COG0414), aPPS (COG1701), CoaA (COG1072), PanK (COG5146), PoK (COG1829), CAB4 (COG1019)
